Organism: Halorarius litoreus BND22, genome GCF_024362405.1 (Euryarchaeota); 3 of 9 orthologous groups of one pathway present.

- UbiA, 4-hydroxybenzoate polyprenyltransferase (COG0382; EC 2.5.1.39): NL126_RS12965 (WP_255195298.1, 292 aa), NL126_RS20085 (WP_255196666.1, 285 aa)
- AarF, Probable protein kinase of UbiI (COG0661): NL126_RS05140 (WP_255197845.1, 565 aa), NL126_RS13025 (WP_255195310.1, 553 aa), NL126_RS21355 (WP_255199001.1, 524 aa)
- UbiG, 2-polyprenyl-6-hydroxyphenol methylase (COG2227; EC 2.1.1.222): NL126_RS02490 (WP_255197326.1, 241 aa), NL126_RS18645 (WP_255196390.1, 282 aa)
Not found in this genome: UbiC (COG3161), UbiD (COG0043), UbiX (COG0163), UbiH (COG0654), COQ7 (COG2941), COQ4 (COG5031)

Pathway or system: Ubiquinone biosynthesis.
